Organism: Paracoccus lutimaris. Proteins placed by automatic annotation (unreviewed entries).

Sub-pathway: 2-dehydro-3-deoxy-D-gluconate from pectin
Step 4 of 5: 5-dehydro-4-deoxy-D-glucuronate isomerase (EC 5.3.1.17). Genes: kduI (DFP89_103190, A0A368Z6Q4)
  5-dehydro-4-deoxy-D-glucuronate = 3-deoxy-D-glycero-2,5-hexodiulosonate [RHEA:23896]

Pathway: pectin degradation (glycan metabolism) in Paracoccus lutimaris.
